DTDP-L-rhamnose biosynthesis in Desulfomicrobium orale DSM 12838

Class: Carbohydrate biosynthesis. Proteins placed by automatic annotation (unreviewed entries).

Member: dTDP-4-dehydrorhamnose 3,5-epimerase (EC 5.1.3.13). Genes: AXF15_02900 (A0A0X8JP42)
  dTDP-4-dehydro-6-deoxy-alpha-D-glucose = dTDP-4-dehydro-beta-L-rhamnose [RHEA:16969]
Member: dTDP-4-dehydrorhamnose reductase (EC 1.1.1.133). Genes: AXF15_02220 (A0A0X8JPC2)
  dTDP-beta-L-rhamnose + NADP(+) = dTDP-4-dehydro-beta-L-rhamnose + NADPH + H(+) [RHEA:21796]
